Organism: Sus scrofa

Inferred computationally, by protein orthology, from the curated human pathway; names of forms and residue numbers follow that pathway's proteins.

Steps, following the curated links (steps without a link are placed after those that make their inputs):

1. ATM binds PEX5
Equation: PEX5 + ATM -> ATM:PEX5
Takes place in: cytosol
Where:
  ATM:PEX5 = complex of PEX5, ATM
Evidence (PubMed): 26344566, 27068951
Next: step 2

2. ATM:PEX5 translocates from cytosol to peroxisomal membrane
Equation: ATM:PEX5 [cytosol] -> ATM:PEX5 [peroxisomal membrane]
Evidence (PubMed): 26344566
Next: step 3

3. ATM:PEX5 binds ATM
Equation: ATM [peroxisomal matrix] + ATM:PEX5 [peroxisomal membrane] -> ATM dimer:PEX5 [peroxisomal membrane]
Positive regulators: ROS [cytosol]
Where:
  ATM dimer:PEX5 = complex of ATM, ATM:PEX5
  ROS = reactive oxygen species
Evidence (PubMed): 20966255
Next: step 4

4. ATM dimer:PEX5 phosphorylates PEX5
Equation: ATM dimer:PEX5 -> ATM dimer:p-PEX5
Takes place in: peroxisomal membrane
Where:
  ATM dimer:p-PEX5 = complex of ATM:p-PEX5, ATM
  ATM:p-PEX5 = complex of ATM, p-PEX5
  p-PEX5: with O-phospho-L-serine at 141
Evidence (PubMed): 26344566
Next: step 5

5. ATM dimer:p-PEX5 ubiquitinates to form ATM dimer:Ub-p-PEX5
Equation: ubiquitin [cytosol] + ATM dimer:p-PEX5 [peroxisomal membrane] -> ATM dimer:Ub-p-PEX5 [peroxisomal membrane]
Where:
  ubiquitin = any of RPS27A(1-76), UBA52(1-76), UBC(1-76)
  ATM dimer:Ub-p-PEX5 = complex of ATM:Ub-p-PEX5, ATM
  ATM:Ub-p-PEX5 = complex of ATM, Ub-p-PEX5
  Ub-p-PEX5: with O-phospho-L-serine at 141, ubiquitinylated lysine at 209
Evidence (PubMed): 26344566
Next: step 6, step 8

6. USP30 binds ATM dimer:Ub-p-PEX5
Equation: ATM dimer:Ub-p-PEX5 + USP30 -> ATM dimer:Ub-p-PEX5:USP30
Takes place in: peroxisomal membrane
Where:
  ATM dimer:Ub-p-PEX5:USP30 = complex of ATM dimer:Ub-p-PEX5, USP30
Evidence (PubMed): 31131315, 31356149, 30700497
Next: step 7

7. USP30 deubiquitinates ATM dimer:Ub-p-PEX5
Equation: H2O [cytosol] + ATM dimer:Ub-p-PEX5:USP30 [peroxisomal membrane] -> ubiquitin [cytosol] + ATM dimer:p-PEX5 [peroxisomal membrane]
Catalysed by: ATM dimer:Ub-p-PEX5:USP30 [peroxisomal membrane], deubiquitinase activity (active unit: USP30)
Evidence (PubMed): 31131315, 31356149, 30700497
Next: step 5

8. SQSTM1 binds ATM dimer:Ub-p-PEX5
Equation: ATM dimer:Ub-p-PEX5 [peroxisomal membrane] + SQSTM1 [cytosol] -> ATM dimer:Ub-p-PEX5:SQSTM1 [peroxisomal membrane]
Where:
  ATM dimer:Ub-p-PEX5:SQSTM1 = complex of ATM dimer:Ub-p-PEX5, SQSTM1
Evidence (PubMed): 26344566
Next: step 9, step 11

9. NBR1 binds ATM:Ub-p-PEX5:SQSTM1
Equation: NBR1 + ATM dimer:Ub-p-PEX5:SQSTM1 -> ATM dimer:Ub-p-PEX5:SQSTM1:NBR1
Takes place in: peroxisomal membrane
Where:
  ATM dimer:Ub-p-PEX5:SQSTM1:NBR1 = complex of NBR1, ATM dimer:Ub-p-PEX5:SQSTM1
Evidence (PubMed): 19398892
Next: step 10

10. MAP1LC3B binds ATM dimer:Ub-p-PEX5:SQSTM1:NBR1
Equation: MAP1LC3B(2-120) [cytosol] + ATM dimer:Ub-p-PEX5:SQSTM1:NBR1 [peroxisomal membrane] -> ATM dimer:Ub-p-PEX5:SQSTM1:NBR1:MAP1LC3B [peroxisomal membrane]
Where:
  ATM dimer:Ub-p-PEX5:SQSTM1:NBR1:MAP1LC3B = complex of MAP1LC3B(2-120), ATM dimer:Ub-p-PEX5:SQSTM1:NBR1
Evidence (PubMed): 19398892

11. MAP1LC3B binds ATM dimer:Ub-p-PEX5:SQSTM1
Equation: MAP1LC3B(2-120) [cytosol] + ATM dimer:Ub-p-PEX5:SQSTM1 [peroxisomal membrane] -> ATM dimer:Ub-p-PEX5:SQSTM1:MAP1LC3B [peroxisomal membrane]
Where:
  ATM dimer:Ub-p-PEX5:SQSTM1:MAP1LC3B = complex of MAP1LC3B(2-120), ATM dimer:Ub-p-PEX5:SQSTM1
Evidence (PubMed): 17580304

12. NBR1 binds MAP1LC3B
Equation: NBR1 [peroxisomal membrane] + MAP1LC3B(2-120) [cytosol] -> NBR1:MAP1LC3B [peroxisomal membrane]
Where:
  NBR1:MAP1LC3B = complex of NBR1, MAP1LC3B(2-120)
Evidence (PubMed): 19250911

Genes (9): ATM, MAP1LC3B, NBR1, PEX5, RPS27A, SQSTM1, UBA52, UBC, USP30

Name of the pathway: Pexophagy
Reactome R-SSC-9664873; GO: pexophagy (GO:0000425)

Parent pathway: Selective autophagy

Evidence (PubMed): 27068951